Ethanolamine degradation in Marinomonas fungiae

Class: Amine and polyamine degradation. Proteins placed by automatic annotation (unreviewed entries).

Member: ethanolamine ammonia-lyase (EC 4.3.1.7). Genes: eutC (Ga0061065_11155, A0A0K6IQS3), eutB (Ga0061065_11154, A0A0K6IQU5)
  ethanolamine = acetaldehyde + NH4(+) [RHEA:15313]
